Glycolysis / Gluconeogenesis in unclassified Clostridiales 5 (metagenomic species pangenome msp_0384)
Subsystem of Gut microbiome atlas model msp_0384, a genome-scale metabolic model of unclassified Clostridiales 5 (metagenomic species pangenome msp_0384). It holds 18 reactions.
The model file names no subsystems; reactions are grouped by the subsystem or pathway that their identifiers have in BiGG, VMH, KEGG or MetaCyc, so a group may be only a fragment of its pathway.

- ATP + Oxaloacetate + H+ => ADP + CO2 + Phosphoenolpyruvate in the cytosol. ATP:oxaloacetate carboxy-lyase (transphosphorylating) (EC 4.1.1.49), no gene assigned.
- ADP + Phosphoenolpyruvate => ATP + Pyruvate in the cytosol. ATP:pyruvate O2-phosphotransferase (EC 2.7.1.40), no gene assigned.
- Pyruvate + TPP + H+ => CO2 + 2-Hydroxyethyl-ThPP in the cytosol. pyruvate:thiamin diphosphate acetaldehydetransferase (EC 1.2.4.1, 2.2.1.6, 4.1.1.1), no gene assigned.
- Lipoamide + 2-Hydroxyethyl-ThPP => TPP + S-Acetyldihydrolipoamide in the cytosol. 2-(alpha-Hydroxyethyl)thiamine diphosphate:lipoamide (EC 1.2.4.1), no gene assigned.
- Acetyl-CoA + Dihydrolipoamide <=> CoA + S-Acetyldihydrolipoamide in the cytosol. acetyl-CoA:enzyme N6-(dihydrolipoyl)lysine S-acetyltransferase (EC 2.3.1.12), no gene assigned.
- NADH + Pyruvate + H+ => NAD + L-Lactate in the cytosol. (S)-Lactate:NAD+ oxidoreductase (EC 1.1.1.27), no gene assigned.
- CoA + Pyruvate + 2 Oxidizedferredoxin => CO2 + Acetyl-CoA + 2 H+ + 2 Reducedferredoxin in the cytosol. pyruvate:ferredoxin 2-oxidoreductase (CoA-acetylating) (EC 1.2.7.1), no gene assigned.
- NADP + Ethanol <=> NADPH + H+ + Acetaldehyde in the cytosol. Ethanol:NADP+ oxidoreductase (EC 1.1.1.2, 1.1.1.71), no gene assigned.
- NAD + Ethanol <=> NADH + H+ + Acetaldehyde in the cytosol. Ethanol:NAD+ oxidoreductase (EC 1.1.1.1, 1.1.1.71), no gene assigned.
- Glucose-1-phosphate <=> D-glucose-6-phosphate in the cytosol. alpha-D-Glucose 1-phosphate 1,6-phosphomutase (EC 5.4.2.2, 5.4.2.5), no gene assigned.
- D-glucose-6-phosphate <=> beta-D-Glucose 6-phosphate in the cytosol. alpha-D-Glucose 6-phosphate ketol-isomerase (EC 5.1.3.15, 5.3.1.9), no gene assigned.
- beta-D-Glucose 6-phosphate <=> D-fructose-6-phosphate in the cytosol. beta-D-Glucose 6-phosphate ketol-isomerase (EC 5.3.1.9), no gene assigned.
- Glyceraldehyde3-phosphate <=> Glycerone-phosphate in the cytosol. D-Glyceraldehyde-3-phosphate ketol-isomerase (EC 5.3.1.1), no gene assigned.
- NAD + Phosphate + Glyceraldehyde3-phosphate <=> NADH + 1,3-Bisphospho-D-glycerate in the cytosol. D-Glyceraldehyde-3-phosphate:NAD+ oxidoreductase(phosphorylating) (EC 1.2.1.12, 1.2.1.13, 1.2.1.59), no gene assigned.
- ADP + 1,3-Bisphospho-D-glycerate => ATP + H+ + 3-Phosphoglycerate in the cytosol. ATP:3-phospho-D-glycerate 1-phosphotransferase (EC 2.7.2.3), no gene assigned.
- 2-Phospho-D-glycerate <=> 3-Phosphoglycerate in the cytosol. 2-Phospho-D-glycerate 2,3-phosphomutase (EC 5.4.2.1, 5.4.2.4), no gene assigned.
- D-Glucose <=> beta-D-Glucose in the cytosol. alpha-D-Glucose 1-epimerase (EC 5.1.3.3), no gene assigned.
- ATP + beta-D-Glucose => ADP + beta-D-Glucose 6-phosphate in the cytosol. ATP:D-glucose 6-phosphotransferase (EC 2.7.1.1, 2.7.1.2), no gene assigned.